One subsystem of ccrgem Chondrus 1.3, a genome-scale metabolic model of Chondrus crispus: 5 reactions and 6 genes.

1. RXN-14986
   3-ethylmalate + NAD+ -> NADH + 2-oxovalerate + CO2  (cytosol)
   Genes: (CHC_T00009293001_1) or (CHC_T00009162001_1) or (CHC_T00008852001_1)

2. RXN-7657
   NAD+ + isobutanol <-> NADH + H+ + isobutanal  (cytosol)
   Genes: CHC_T00010066001_1

3. branched-chain alpha-keto acid decarboxylase E1 beta subunit
   3-methyl-2-oxobutanoate + H+ -> isobutanal + CO2  (cytosol)
   Genes: CHC_T00008584001

4. Aminoacetic acid:oxygen oxidoreductase (deaminating)
   H2O + glycine + oxygen -> hydrogen peroxide + glyoxylate + ammonium  (cytosol)
   Genes: CHC_T00001330001_1

5. rxn02527
   butan-1-ol + NAD+ <-> NADH + H+ + butan-1-al  (cytosol)

Subsystem: butanol and isobutanol biosynthesis (engineered)